Organism: Acer truncatum
Source: MapMan bin assignment (PLAZA 5.0)

Genes assigned to this bin (4):
Atru.chr11.2359, Atru.chr7.1731, Atru.chr6.2594, Atru.chr1.4046

MapMan bin: External stimuli response > gravity > sensing and signalling > signalling protein factor (LAZY)
Identifier: 26.3.1.2
Parent bin: External stimuli response > gravity > sensing and signalling
